Nucleotides and nucleic acids in Aureimonas jatrophae L7 484 KACC 16230 DSM 25025
Subsystem of EMBL GEMs Aureimonas jatrophae L7 484 KACC 16230 DSM 25025, a genome-scale metabolic model of Aureimonas jatrophae L7 484 KACC 16230 DSM 25025. It holds 7 reactions and 6 genes.
The model file names no subsystems; reactions are grouped by the subsystem or pathway that their identifiers have in BiGG, VMH, KEGG or MetaCyc, so a group may be only a fragment of its pathway.

reaction | equation | compartment | EC | gene rule | PMID
3NUCLE1: 3  nucleotidase  3  AMP | H2O + 3'-AMP -> Adenosine + Phosphate | cytosol | 3.1.3.6 | WP_090672364.1 | -
3NUCLE2: 3  nucleotidase  3  UMP | H2O + 3'-UMP -> Phosphate + Uridine | cytosol | 3.1.3.6 | WP_090672364.1 | -
3NUCLE3: 3  nucleotidase  3  cMP | H2O + 3'-cmp -> Cytidine + Phosphate | cytosol | 3.1.3.6 | WP_090672364.1 | -
3NUCLE4: 3  nucleotidase  guanosine 3  phosphate | H2O + 3'-GMP -> Guanosine + Phosphate | cytosol | 3.1.3.6 | WP_090672364.1 | -
PRFGS_1: Phosphoribosylformylglycinamidine synthase | ATP + N2-Formyl-N1-(5-phospho-D-ribosyl)glycinamide + L-Glutamine + H2O -> ADP + 2-(Formamido)-N1-(5-phospho-D-ribosyl)acetamidine + L-Glutamate + 2 H+ + Phosphate | cytosol | 6.3.5.3 | WP_090674592.1 and WP_090674594.1 and WP_090674839.1 | -
PRAIS_1: Phosphoribosylaminoimidazole synthetase | ATP + 2-(Formamido)-N1-(5-phospho-D-ribosyl)acetamidine -> ADP + 5-amino-1-(5-phospho-D-ribosyl)imidazole + H+ + Phosphate | cytosol | 6.3.3.1 | WP_090671587.1 | -
URIC: Uricase | 2 H2O + O2 + Urate -> Allantoin + CO2 + Hydrogen peroxide | cytosol | 1.7.3.3 | WP_090673002.1 | -